Aeromonas veronii Hm21
======================

Carbohydrate-active enzymes of this genome, by CAZy family (locus or protein name [GenBank protein]).
Taxonomy ID: 1347420
Lineage: cellular organisms; Bacteria; Pseudomonadati; Pseudomonadota; Gammaproteobacteria; Aeromonadales; Aeromonadaceae; Aeromonas; Aeromonas veronii
Glycoside Hydrolases (GH) in 49 proteins; GlycosylTransferases (GT) in 48 proteins; Carbohydrate Esterases (CE) in 4 proteins; Auxiliary Activitys (AA) in 1 proteins; Carbohydrate-Binding Modules (CBM) in 23 proteins

GH1
  M001_008960 [QMS78247.1]
GH2
  M001_020935 (EbgA) [QMS76462.1]
  M001_000635 [QMS76714.1]
GH9
  M001_015895 [QMS75548.1]
GH13
  M001_016220 [QMS75600.1]
  M001_002480 (TreC) [QMS77038.1]
  M001_010150 [QMS78454.1]
  M001_019000 [QMS76105.1]
  M001_005475 [QMS77594.1]
GH18+CBM5+CBM5
  M001_016930 [QMS75731.1]
  M001_016920 [QMS75729.1]
GH18+CBM5+CBM73
  M001_021445 [QMS76550.1]
GH19+CBM5
  M001_010800 [QMS78576.1]
GH20
  M001_015905 [QMS75550.1]
  M001_007070 [QMS77897.1]
GH23
  M001_018545 (MltC) [QMS76018.1]
  M001_012895 (MltF) [QMS75003.1]
  M001_004200 [QMS77346.1]
  M001_002005 [QMS78609.1]
  M001_014620 [QMS78717.1]
  M001_021835 [QMS78822.1]
  M001_007215 [QMS77922.1]
  M001_020695 [QMS76416.1]
  M001_019770 [QMS76246.1]
GH23+CBM50+CBM50+CBM50
  M001_014375 [QMS75273.1]
GH32
  M001_006690 [QMS77823.1]
GH33
  M001_012410 (fragment) [QMS78693.1]
GH36
  M001_011030 [QMS74668.1]
GH38
  M001_011920 (MngB) [QMS74832.1]
GH63
  M001_016035 (YgjK) [QMS75573.1]
GH73
  M001_007425 (FlgJ) [QMS77962.1]
GH77
  M001_018115 (MalQ) [QMS75947.1]
GH84
  M001_006840 [QMS77852.1]
GH102
  M001_010115 (MltA) [QMS78447.1]
GH103
  M001_016695 (MltB) [QMS75692.1]
  M001_007130 (MltB) [QMS77907.1]
GH104
  M001_016970 (fragment) [QMS75739.1]
  M001_013430 [QMS75103.1]
GHnc
  M001_017470 [QMS75826.1]
  M001_003205 [QMS78618.1]
  M001_010645 (MltG) [QMS78547.1]
GT1
  M001_003680 [QMS77251.1]
GT2
  M001_012480 (ArnC) [QMS74929.1]
  M001_011345 [QMS74728.1]
  M001_006600 [QMS77806.1]
  M001_002750 (PgaC) [QMS77082.1]
  M001_007960 [QMS78062.1]
  M001_021090 [QMS76486.1]
  M001_006575 [QMS77802.1]
  M001_007950 [QMS78649.1]
  M001_007975 [QMS78065.1]
  M001_005490 [QMS77597.1]
GT4
  M001_011355 [QMS74730.1]
  M001_011265 [QMS74712.1]
  M001_011270 [QMS74713.1]
  M001_011340 [QMS74727.1]
  M001_000415 [QMS76673.1]
  M001_006610 [QMS77807.1]
  M001_000440 [QMS76678.1]
  M001_006605 [QMS78638.1]
GT4+CE4
  M001_000420 [QMS76674.1]
GT5
  M001_002605 (GlgA) [QMS77053.1]
GT9
  M001_021085 (WaaF) [QMS76485.1]
  M001_000435 [QMS76677.1]
  M001_021095 [QMS76487.1]
  M001_000185 [QMS76634.1]
GT19
  M001_005210 (LpxB) [QMS77542.1]
GT25
  M001_000430 [QMS76676.1]
GT28
  M001_002055 (MurG) [QMS76966.1]
GT30
  M001_021080 (WaaA) [QMS76484.1]
GT35
  M001_008995 [QMS78253.1]
GT51
  M001_016335 [QMS75623.1]
  M001_017965 (MrcB) [QMS75917.1]
  M001_007830 (PbpC) [QMS78648.1]
  M001_009680 (MtgA) [QMS78368.1]
GT83
  M001_012495 (ArnT) [QMS74932.1]
GT99+GT102+GT103
  M001_006565 [QMS77800.1]
GT104
  M001_016505 (EarP) [QMS75656.1]
GT119
  M001_002050 (FtsW) [QMS76965.1]
  M001_016690 (RodA) [QMS75691.1]
GT121
  M001_000425 [QMS76675.1]
  M001_011275 [QMS74714.1]
GTnc
  M001_018510 [QMS76012.1]
  M001_011290 [QMS74717.1]
  M001_002725 (NrfB) [QMS77077.1]
  M001_007910 (PseG) [QMS78053.1]
  M001_005480 [QMS77595.1]
CE4+GH153
  M001_002745 (PgaB) [QMS77081.1]
CE9
  M001_007055 (NagA) [QMS77894.1]
CE11
  M001_002080 (LpxC) [QMS76971.1]
AA10+CBM73
  M001_002705 (GbpA) [QMS77073.1]
CBM5+CBM5
  M001_016915 [QMS78739.1]
CBM5+GH19+CBM73
  M001_016910 [QMS75728.1]
CBM34+GH13
  M001_000675 (MalZ) [QMS76721.1]
CBM41+CBM48+GH13
  M001_002825 (PulA) [QMS77097.1]
CBM48+GH13
  M001_018120 (GlgB) [QMS75948.1]
  M001_018125 (GlgX) [QMS75949.1]
  M001_009285 (GlgX) [QMS78309.1]
CBM50
  M001_020370 [QMS76354.1]
CBM50+CBM50
  M001_017615 [QMS75850.1]
  M001_003925 [QMS77299.1]
CBM73
  M001_021450 [QMS76551.1]
CBM73+GH18+CBM5
  M001_016875 [QMS78738.1]
CBMnc
  M001_003075 [QMS77143.1]